One subsystem of EMBL GEMs Teredinibacter turnerae T7901, a genome-scale metabolic model of Teredinibacter turnerae T7901: 19 reactions and 15 genes.
The model file names no subsystems; reactions are grouped by the subsystem or pathway that their identifiers have in BiGG, VMH, KEGG or MetaCyc, so a group may be only a fragment of its pathway.

reaction | equation | compartment | EC | gene rule | PMID
3-deoxy -D-manno-octulosonic -acid 8-phosphate synthase | D-Arabinose 5-phosphate + H2O + Phosphoenolpyruvate => 3-Deoxy-D-manno-octulosonate 8-phosphate + Phosphate | cytosol | 2.5.1.55 | WP_015819030.1 | -
3-deoxy-manno-octulosonate-8-phosphatase | H2O + 3-Deoxy-D-manno-octulosonate 8-phosphate => 3-Deoxy-D-manno-2-octulosonate + Phosphate | cytosol | 3.1.3.45 | WP_015818825.1 | -
3-deoxy-manno-octulosonate cytidylyltransferase | CTP + 3-Deoxy-D-manno-2-octulosonate => CMP-3-deoxy-D-manno-octulosonate + Diphosphate | cytosol | 2.7.7.38 | WP_015819759.1 | -
3-deoxy-D-manno-octulosonic acid transferase | CMP-3-deoxy-D-manno-octulosonate + 2,3,2'3'-Tetrakis(beta-hydroxymyristoyl)-D-glucosaminyl-1,6-beta-D-glucosamine 1,4'-bisphosphate => CMP + H+ + KDO-lipid IV(A) | cytosol | 2.4.99.12 | WP_015819086.1 | -
3-deoxy-D-manno-octulosonic acid transferase | CMP-3-deoxy-D-manno-octulosonate + KDO-lipid IV(A) => CMP + H+ + KDO(2)-lipid IV(A) | cytosol | 2.4.99.13 | WP_015819086.1 | -
Endotoxin Synthesis (lauroyl transferase) | Dodecanoyl-ACP (n-C12:0ACP) + KDO(2)-lipid IV(A) => Acyl carrier protein + KDO(2)-lipid IV(A) with laurate | cytosol | 2.3.1.241 | WP_015818339.1 | -
UDP-N-acetylglucosamine acyltransferase | (R)-3-Hydroxytetradecanoyl-[acyl-carrier protein] + UDP-N-acetyl-D-glucosamine <=> Acyl carrier protein + UDP-3-O-(3-hydroxytetradecanoyl)-N-acetylglucosamine | cytosol | 2.3.1.129 | WP_015818469.1 or (WP_015818469.1 and acpP [WP_015820439_1]) | -
UDP-3-O-acetylglucosamine deacetylase | H2O + UDP-3-O-(3-hydroxytetradecanoyl)-N-acetylglucosamine => Acetate + UDP-3-O-(3-hydroxytetradecanoyl)-D-glucosamine | cytosol | 3.5.1.108 | WP_015819010.1 | -
UDP-3-O-(3-hydroxymyristoyl)glucosamine acyltransferase | (R)-3-Hydroxytetradecanoyl-[acyl-carrier protein] + UDP-3-O-(3-hydroxytetradecanoyl)-D-glucosamine => Acyl carrier protein + H+ + UDP-2,3-bis(3-hydroxytetradecanoyl)glucosamine | cytosol | 2.3.1.191 | WP_015818956.1 | -
Lipid A disaccaride synthase | 2,3-Bis(3-hydroxytetradecanoyl)-beta-D-glucosaminyl 1-phosphate + UDP-2,3-bis(3-hydroxytetradecanoyl)glucosamine => H+ + Lipid A Disaccharide + UDP | cytosol | 2.4.1.182 | WP_015819052.1 | -
Tetraacyldisaccharide 4'kinase | ATP + Lipid A Disaccharide => ADP + H+ + 2,3,2'3'-Tetrakis(beta-hydroxymyristoyl)-D-glucosaminyl-1,6-beta-D-glucosamine 1,4'-bisphosphate | cytosol | 2.7.1.130 | WP_015818167.1 | -
UDP-sugar hydrolase | H2O + UDP-2,3-bis(3-hydroxytetradecanoyl)glucosamine => 2 H+ + 2,3-Bis(3-hydroxytetradecanoyl)-beta-D-glucosaminyl 1-phosphate + UMP | cytosol | 3.6.1.54 | WP_015817312.1 or WP_015818709.1 | -
Endotoxin Synthesis (myristoyl transferase) | KDO(2)-lipid IV(A) with laurate + Myristoyl-ACP (n-C14:0ACP) => Acyl carrier protein + KDO(2)-lipid (A) | cytosol | 2.3.1.243 | - | -
Lipid A transport via ABC system (periplasm) | ATP [cytosol] + H2O [cytosol] + KDO(2)-lipid (A) [cytosol] => ADP [cytosol] + H+ [cytosol] + Phosphate [cytosol] + KDO(2)-lipid (A) [periplasm] | several | - | WP_015817718.1 or WP_015819154.1 | -
Lipid A transport via ABC system (periplasm to extracellular) | ATP [cytosol] + H2O [cytosol] + KDO(2)-lipid (A) [periplasm] => ADP [cytosol] + H+ [cytosol] + Phosphate [cytosol] + KDO(2)-lipid (A) [extracellular space] | several | - | - | -
Endotoxin Synthesis (palmitoleoyl ACP) | Cis-hexadec-9-enoyl-[acyl-carrier protein] (n-C16:1) + KDO(2)-lipid IV(A) => Acyl carrier protein + KDO(2)-lipid IV(A) with palmitoleoyl | cytosol | - | WP_015818339.1 | -
Endotoxin Synthesis (myristoyl transferase) | KDO(2)-lipid IV(A) with palmitoleoyl + Myristoyl-ACP (n-C14:0ACP) => Acyl carrier protein + Cold adapted KDO(2)-lipid (A) | cytosol | - | - | -
Lipid (cold) A transport via ABC system (periplasm) | ATP [cytosol] + H2O [cytosol] + Cold adapted KDO(2)-lipid (A) [cytosol] => ADP [cytosol] + H+ [cytosol] + Phosphate [cytosol] + Cold adapted KDO(2)-lipid (A) [periplasm] | several | - | WP_015817718.1 | -
Cold lipid A transport via vector (periplasm to extracellular) | Cold adapted KDO(2)-lipid (A) [periplasm] => Cold adapted KDO(2)-lipid (A) [extracellular space] | several | - | - | -

Genes: WP_015818339.1, WP_015819759.1, WP_015818825.1, WP_015819030.1, WP_015817718.1, WP_015819154.1, WP_015819052.1, WP_015819086.1, WP_015818167.1, WP_015818956.1, WP_015818469.1, acpP, WP_015819010.1, WP_015817312.1, WP_015818709.1

Subsystem: Lipopolysaccharide Biosynthesis / Recycling